Organism: Methylomicrobium album BG8. Proteins placed by automatic annotation (unreviewed entries).

Sub-pathway: D-fructose 6-phosphate from D-ribulose 5-phosphate and formaldehyde
Step 1 of 2: 3-hexulose-6-phosphate synthase (EC 4.1.2.43). Genes: Metal_3152 (H8GNS0), Metal_3465 (H8GRD5)
  D-ribulose 5-phosphate + formaldehyde = D-arabino-hex-3-ulose 6-phosphate [RHEA:25201]

Pathway: formaldehyde assimilation via RuMP pathway (one-carbon metabolism) in Methylomicrobium album BG8.
